Organism: Arenibacter algicola SMS7, genome GCF_002234495.1 (Bacteroidota); 17 of 23 orthologous groups of one pathway present.

- AroGA, 3-deoxy-D-arabino-heptulosonate 7-phosphate (DAHP) synthase (COG2876; EC 2.5.1.54): AREALGSMS7_RS12060 (WP_093978539.1, 360 aa)
- AroB, 3-dehydroquinate synthetase (COG0337; EC 4.2.3.4): AREALGSMS7_RS13925 (WP_093978810.1, 393 aa), AREALGSMS7_RS20865 (WP_093979875.1, 353 aa)
- AroQ, 3-dehydroquinate dehydratase (COG0757; EC 4.2.1.10): AREALGSMS7_RS13760 (WP_093978788.1, 141 aa)
- AroE, Shikimate 5-dehydrogenase (COG0169; EC 1.1.1.25): AREALGSMS7_RS23790 (WP_093980340.1, 250 aa)
- AroK, Shikimate kinase (COG0703; EC 2.7.1.71): AREALGSMS7_RS24095 (WP_093980374.1, 171 aa)
- AroA, 5-enolpyruvylshikimate-3-phosphate synthase (COG0128; EC 2.5.1.19): AREALGSMS7_RS12090 (WP_093978543.1, 409 aa)
- AroC, Chorismate synthase (COG0082; EC 4.2.3.5): AREALGSMS7_RS22195 (WP_093980107.1, 354 aa)
- PheA, Chorismate mutase (COG1605; EC 5.4.99.5): AREALGSMS7_RS12060 (WP_093978539.1, 360 aa)
- PheA2, Prephenate dehydratase (COG0077; EC 4.2.1.51): AREALGSMS7_RS12045 (WP_093978537.1, 276 aa)
- TyrA, Prephenate dehydrogenase (COG0287; EC 1.3.1.12): AREALGSMS7_RS12055 (WP_031442612.1, 286 aa)
- TrpE, Anthranilate/para-aminobenzoate synthases component I (COG0147): AREALGSMS7_RS00165 (WP_093976804.1, 465 aa), AREALGSMS7_RS20325 (WP_093979802.1, 433 aa)
- PabA, Anthranilate/para-aminobenzoate synthase component II (glutamine amidotransferase) (COG0512): AREALGSMS7_RS00170 (WP_093976805.1, 208 aa)
- TrpD, Anthranilate phosphoribosyltransferase glycosyltransferase domain (COG0547; EC 2.4.2.18): AREALGSMS7_RS00175 (WP_093976806.1, 331 aa)
- TrpF, Phosphoribosylanthranilate isomerase (COG0135; EC 5.3.1.24): AREALGSMS7_RS00185 (WP_093976808.1, 216 aa)
- TrpC, Indole-3-glycerol phosphate synthase (COG0134; EC 4.1.1.48): AREALGSMS7_RS00180 (WP_093976807.1, 260 aa)
- TrpA, Tryptophan synthase alpha chain (COG0159; EC 4.2.1.20): AREALGSMS7_RS00195 (WP_031444853.1, 254 aa)
- TrpB, Tryptophan synthase beta chain (COG0133; EC 4.2.1.20): AREALGSMS7_RS00190 (WP_031444852.1, 393 aa), AREALGSMS7_RS22125 (WP_232514008.1, 404 aa)
Not found in this genome: AroG1 (COG0722), AroG2 (COG3200), AroD (COG0710), AroK2 (COG1685), AroH (COG4401), TrpB2 (COG1350)

Pathway or system: Aromatic amino acid biosynthesis.
